Vitamins and Cofactor Biosynthesis in Nitrosomonas nitrosa Nm146
Subsystem of EMBL GEMs Nitrosomonas nitrosa Nm146, a genome-scale metabolic model of Nitrosomonas nitrosa Nm146. It holds 5 reactions and 3 genes.
The model file names no subsystems; reactions are grouped by the subsystem or pathway that their identifiers have in BiGG, VMH, KEGG or MetaCyc, so a group may be only a fragment of its pathway.

1. Hydroxymethylpyrimidine kinase (CTP) (HMPK2)
   4-Amino-5-hydroxymethyl-2-methylpyrimidine + CTP -> 4-Amino-2-methyl-5-phosphomethylpyrimidine + CDP + H+  (cytosol)
   Genes: WP_090671139.1

2. Hydroxymethylpyrimidine kinase (UTP) (HMPK3)
   4-Amino-5-hydroxymethyl-2-methylpyrimidine + UTP -> 4-Amino-2-methyl-5-phosphomethylpyrimidine + H+ + UDP  (cytosol)
   Genes: WP_090671139.1

3. Hydroxymethylpyrimidine kinase (GTP) (HMPK4)
   4-Amino-5-hydroxymethyl-2-methylpyrimidine + GTP -> 4-Amino-2-methyl-5-phosphomethylpyrimidine + GDP + H+  (cytosol)
   Genes: WP_090671139.1

4. 2C-methyl-D-erythritol 2,4 cyclodiphosphate dehydratase (MECDPDH4)
   2-C-methyl-D-erythritol 2,4-cyclodiphosphate + H+ + Ferredoxin (reduced form 4:2) -> 1-hydroxy-2-methyl-2-(E)-butenyl 4-diphosphate + H2O + Ferredoxin (oxidized form 4:2)  (cytosol)
   Genes: WP_090666904.1

5. Phosphopantothenate-cysteine ligase (PPNCL), EC 6.3.2.5
   D-4'-Phosphopantothenate + CTP + L-Cysteine -> N-((R)-4-Phosphopantothenoyl)-L-cysteine + CDP + H+ + Phosphate  (cytosol)
   Genes: WP_090671254.1

Genes: WP_090671139.1, WP_090666904.1, WP_090671254.1